Pyrimidine biosynthesis in Desulfosarcina alkanivorans PL12

Genome GCF_009688945.1 (Thermodesulfobacteriota); 9 of 10 orthologous groups present.

- PyrB, Asparta (COG0540; Hte carbamoyltransferase, catalytic subunit): DSCA_RS06350 (WP_155315626.1, 312 aa)
- AllB, Dihydroorotase (COG0044; EC 3.5.2.3): DSCA_RS17295 (WP_155317612.1, 444 aa)
  (S)-dihydroorotate + H2O = N-carbamoyl-L-aspartate + H(+)
- PyrD, Dihydroorotate dehydrogenase (COG0167; EC 1.3.5.2): DSCA_RS06970 (WP_155315738.1, 307 aa), DSCA_RS21210 (WP_155318334.1, 341 aa)
  (S)-dihydroorotate + a quinone = orotate + a quinol
- PyrE, Orotate phosphoribosyltransferase (COG0461; EC 2.4.2.10): DSCA_RS20645 (WP_155318227.1, 187 aa)
  orotidine 5'-phosphate + diphosphate = orotate + 5-phospho-alpha-D-ribose 1-diphosphate
- PyrF, Orotidine-5'-phosphate decarboxylase (COG0284; EC 4.1.1.23): DSCA_RS07370 (WP_155315813.1, 250 aa)
  orotidine 5'-phosphate + H(+) = UMP + CO2
- Adk, Adenylate kinase (COG0563; EC 2.7.4.3): DSCA_RS31680 (WP_155320221.1, 225 aa)
  AMP + ATP = 2 ADP
- PyrH, Uridylate kinase (COG0528; EC 2.7.4.22): DSCA_RS15890 (WP_155317358.1, 276 aa), DSCA_RS31720 (WP_155320229.1, 237 aa)
  UMP + ATP = UDP + ADP
- Ndk, Nucleoside diphosphate kinase (COG0105; EC 2.7.4.6): DSCA_RS08295 (WP_155315983.1, 139 aa)
  (1) a ribonucleoside 5'-diphosphate + ATP = a ribonucleoside 5'-triphosphate + ADP. (2) a 2'-deoxyribonucleoside 5'-diphosphate + ATP = a 2'-deoxyribonucleoside 5'-triphosphate + ADP
- PyrG, CTP synthase (UTP-ammonia lyase) (COG0504; EC 6.3.4.2): DSCA_RS26940 (WP_155319385.1, 551 aa)
  UTP + L-glutamine + ATP + H2O = CTP + L-glutamate + ADP + phosphate + 2 H(+)
Not found in this genome: PyrC (COG0418)
